RNA biosynthesis > RNA polymerase II-dependent transcription > transcription co-activation > MEDIATOR complex > other components > component MED25
Musa acuminata, MapMan bin assignment (PLAZA 5.0)

Identifier: 15.3.4.4.5.1
Parent bin: RNA biosynthesis > RNA polymerase II-dependent transcription > transcription co-activation > MEDIATOR complex > other components

Genes assigned to this bin (1):
- Ma08_g32100
